Organism: Yersinia pestis CO92
Source: YPES214092Cyc 21.5 (computationally predicted pathway/genome database)

Reaction steps:
1. coenzyme A + a [pyruvate dehydrogenase E2 protein] N6-S-acetyldihydrolipoyl-L-lysine <=> acetyl-CoA + a [pyruvate dehydrogenase E2 protein] N6-dihydrolipoyl-L-lysine (EC 2.3.1.12)
   enzyme: dihydrolipoamide acetyltransferase, encoded by aceF (YPO3418)
   enzyme: pyruvate dehydrogenase, encoded by poxB (YPO1358)
   follows step 3
2. a [pyruvate dehydrogenase E2 protein] N6-dihydrolipoyl-L-lysine + NAD+ => a [pyruvate dehydrogenase E2 protein] N6-lipoyl-L-lysine + NADH + H+ (EC 1.8.1.4)
   enzyme: dihydrolipoamide dehydrogenase, encoded by lpdA (YPO3417), YPO3917
   enzyme: pyruvate dehydrogenase, encoded by poxB (YPO1358)
3. pyruvate + a [pyruvate dehydrogenase E2 protein] N6-lipoyl-L-lysine + H+ => a [pyruvate dehydrogenase E2 protein] N6-S-acetyldihydrolipoyl-L-lysine + CO2 (EC 1.2.4.1)
   enzyme: pyruvate dehydrogenase subunit E1, encoded by aceE (YPO3419)
   enzyme: pyruvate dehydrogenase, encoded by poxB (YPO1358)

Genes (5): aceF, poxB, lpdA, YPO_RS20720, aceE

This is the pathway pyruvate decarboxylation to acetyl CoA

Identifier: PYRUVDEHYD-PWY
Synonyms: pyruvate dehydrogenase complex; acetyl-CoA biosynthesis I (pyruvate dehydrogenase complex)
Pathway class: Acetyl-CoA Biosynthesis; Carboxylates Degradation
Linked pathways: acetyl-CoA -> TCA cycle; pyruvate -> Glycolysis
Evidence: computational
